Glycine, serine and threonine metabolism - Halorubrum ezzemoulense
KEGG pathway hezz00260
Organism: Halorubrum ezzemoulense (Prokaryotes > Archaea > Methanobacteriota > Halorubrum)
The steps and any description are KEGG's general ones. This genome's genes are matched to them by orthology.
Class: Metabolism > Amino acid metabolism

Serine is derived from 3-phospho-D-glycerate, an intermediate of glycolysis, and glycine is derived from serine. Threonine is an essential amino acid, which animals cannot synthesize. In bacteria and plants, threonine is derived from aspartate.

Threonine biosynthesis, aspartate => homoserine => threonine (module M00018, complete in this genome):
(1) L-Aspartate => 4-Phospho-L-aspartate. ATP + L-Aspartate <=> ADP + 4-Phospho-L-aspartate (R00480, EC 2.7.2.4). Catalysed by aspartate kinase: EO776_15595.
(2) 4-Phospho-L-aspartate => L-Aspartate 4-semialdehyde. L-Aspartate 4-semialdehyde + Orthophosphate + NADP+ <=> 4-Phospho-L-aspartate + NADPH + H+ (R02291, EC 1.2.1.11). Catalysed by aspartate-semialdehyde dehydrogenase: asd (EO776_10835).
(3) L-Aspartate 4-semialdehyde <=> L-Homoserine. L-Homoserine + NAD+ <=> L-Aspartate 4-semialdehyde + NADH + H+ (R01773, EC 1.1.1.3). Catalysed by homoserine dehydrogenase: EO776_00745. Alternatively: L-Homoserine + NADP+ <=> L-Aspartate 4-semialdehyde + NADPH + H+ (R01775, EC 1.1.1.3). Catalysed by homoserine dehydrogenase: EO776_00745.
(4) L-Homoserine => O-Phospho-L-homoserine. ATP + L-Homoserine <=> ADP + O-Phospho-L-homoserine (R01771, EC 2.7.1.39). Catalysed by homoserine kinase: EO776_10200.
(5) O-Phospho-L-homoserine => L-Threonine. O-Phospho-L-homoserine + H2O <=> L-Threonine + Orthophosphate (R01466, EC 4.2.3.1). Catalysed by threonine synthase: EO776_02615, EO776_08620, EO776_15435, EO776_10500, EO776_05125.

Glycine cleavage system (module M00621, complete in this genome):
(1) Glycine + Lipoylprotein <=> [Protein]-S8-aminomethyldihydrolipoyllysine + CO2 (R03425, EC 1.4.4.2). Catalysed by glycine cleavage system P protein (glycine dehydrogenase) subunit 1: EO776_10515; glycine cleavage system P protein (glycine dehydrogenase) subunit 2: EO776_10510.
(2) [Protein]-S8-aminomethyldihydrolipoyllysine + Tetrahydrofolate <=> Dihydrolipoylprotein + 5,10-Methylenetetrahydrofolate + Ammonia (R04125, EC 2.1.2.10). Catalysed by glycine cleavage system T protein (aminomethyltransferase): EO776_07765, EO776_03045.
(3) Dihydrolipoylprotein => Lipoylprotein. Dihydrolipoylprotein + NAD+ <=> Lipoylprotein + NADH + H+ (R03815, EC 1.8.1.4). Catalysed by dihydrolipoyl dehydrogenase: lpdA (EO776_00700).
(4) From the substrate of step 2: Glycine + Tetrahydrofolate => Ammonia + 5,10-Methylenetetrahydrofolate. Glycine + Tetrahydrofolate + NAD+ <=> 5,10-Methylenetetrahydrofolate + Ammonia + CO2 + NADH + H+ (R01221, EC 1.4.1.27). Catalysed by glycine cleavage system P protein (glycine dehydrogenase) subunit 1: EO776_10515; glycine cleavage system P protein (glycine dehydrogenase) subunit 2: EO776_10510; dihydrolipoyl dehydrogenase: lpdA; glycine cleavage system T protein (aminomethyltransferase): EO776_07765, EO776_03045; glycine cleavage system H protein: gcvH (EO776_10520).

Serine biosynthesis, glycerate-3P => serine (module M00020, partly present):
(1) 3-Phospho-D-glycerate <=> 3-Phosphonooxypyruvate. 3-Phospho-D-glycerate + NAD+ <=> 3-Phosphonooxypyruvate + NADH + H+ (R01513, EC 1.1.1.95). Catalysed by D-3-phosphoglycerate dehydrogenase / 2-oxoglutarate reductase: EO776_03110, EO776_15425.
(2) 3-Phosphonooxypyruvate <=> O-Phospho-L-serine. Reaction R04173. No gene is listed for this step.
(3) O-Phospho-L-serine => L-Serine. O-Phospho-L-serine + H2O <=> L-Serine + Orthophosphate (R00582, EC 3.1.3.3). Catalysed by phosphoserine phosphatase: serB (EO776_15175).

Further reactions:
- Glycine <=> L-Serine. 5,10-Methylenetetrahydrofolate + Glycine + H2O <=> Tetrahydrofolate + L-Serine (R00945, EC 2.1.2.1). Catalysed by glycine hydroxymethyltransferase: EO776_12440.
- L-Serine => Pyruvate. L-Serine <=> Pyruvate + Ammonia (R00220, EC 4.3.1.19). Catalysed by threonine dehydratase: EO776_02955, EO776_01390.
- L-Cystathionine <=> L-Cysteine. L-Cystathionine + H2O <=> L-Cysteine + Ammonia + 2-Oxobutanoate (R01001, EC 4.4.1.1). Catalysed by cystathionine gamma-lyase: EO776_08995.
- L-Threonine <=> Glycine. L-Threonine <=> Glycine + Acetaldehyde (R00751, EC 4.1.2.48). Catalysed by threonine aldolase: EO776_07595.
- Aminoacetone => Methylglyoxal. Aminoacetone + H2O + Oxygen <=> Methylglyoxal + Ammonia + Hydrogen peroxide (R02529, EC 1.4.3.21). Catalysed by primary-amine oxidase: EO776_16170.
- Glycine <=> Glyoxylate. Glycine + 2-Oxoglutarate <=> Glyoxylate + L-Glutamate (R00372, EC 2.6.1.44). Catalysed by alanine-glyoxylate transaminase / serine-glyoxylate transaminase / serine-pyruvate transaminase: EO776_07035.
- Glycine <=> L-Allothreonine. L-Allothreonine <=> Glycine + Acetaldehyde (R06171, EC 4.1.2.48). Catalysed by threonine aldolase: EO776_07595.
- L-Threonine => 2-Oxobutanoate. L-Threonine <=> 2-Oxobutanoate + Ammonia (R00996, EC 4.3.1.19). Catalysed by threonine dehydratase: EO776_02955, EO776_01390.
- L-Serine <=> Hydroxypyruvate. L-Serine + Pyruvate <=> Hydroxypyruvate + L-Alanine (R00585, EC 2.6.1.51). Catalysed by alanine-glyoxylate transaminase / serine-glyoxylate transaminase / serine-pyruvate transaminase: EO776_07035.
- L-Serine <=> Glycine. L-Serine + Glyoxylate <=> Hydroxypyruvate + Glycine (R00588, EC 2.6.1.45). Catalysed by alanine-glyoxylate transaminase / serine-glyoxylate transaminase / serine-pyruvate transaminase: EO776_07035.
- L-Serine => L-Tryptophan. L-Serine + Indoleglycerol phosphate <=> L-Tryptophan + D-Glyceraldehyde 3-phosphate + H2O (R02722, EC 4.2.1.20). Catalysed by tryptophan synthase alpha chain: EO776_07630; tryptophan synthase beta chain: trpB (EO776_08615), trpB (EO776_07635).
- D-Glycerate => 2-Phospho-D-glycerate. D-Glycerate + ATP <=> 2-Phospho-D-glycerate + ADP (R08572, EC 2.7.1.165). Catalysed by glycerate 2-kinase: EO776_02710.
- 2-Phospho-D-glycerate <=> 3-Phospho-D-glycerate (R01518, EC 5.4.2.12). Catalysed by 2,3-bisphosphoglycerate-independent phosphoglycerate mutase: EO776_10990.

Compounds on the reference map, across all species:
CO2; Ammonia; Pyruvate; Glycine; Glyoxylate; L-Aspartate; L-Serine; L-Tryptophan; L-Cysteine; Tetrahydrofolate; 2-Oxobutanoate; Choline; 5,10-Methylenetetrahydrofolate; Hydroxypyruvate; L-Threonine; 3-Phospho-D-glycerate; Sarcosine; D-Glycerate; L-Homoserine; Creatine; 5-Aminolevulinate; L-Aspartate 4-semialdehyde; Methylglyoxal; Betaine aldehyde; Guanidinoacetate; 2-Phospho-D-glycerate; Betaine; D-Serine; 1,3-Diaminopropane; O-Phospho-L-serine; N,N-Dimethylglycine; O-Phospho-L-homoserine; [Protein]-S8-aminomethyldihydrolipoyllysine; Aminoacetone; Lipoylprotein; L-Cystathionine; Phosphatidylserine; Dihydrolipoylprotein; 4-Phospho-L-aspartate; (R)-1-Aminopropan-2-ol; 3-Phosphonooxypyruvate; L-2,4-Diaminobutanoate; L-2-Amino-3-oxobutanoic acid; L-Allothreonine; Ectoine; N(gamma)-Acetyldiaminobutyrate; 5-Hydroxyectoine; N(alpha)-Acetyl-L-2,4-diaminobutyrate

Modules complete in this genome:
- Threonine biosynthesis, aspartate => homoserine => threonine (M00018)
- Glycine cleavage system (M00621)

Related pathways:
- Glycolysis / Gluconeogenesis; Citrate cycle (TCA cycle); Purine metabolism; Alanine, aspartate and glutamate metabolism; Cysteine and methionine metabolism; Valine, leucine and isoleucine biosynthesis; Lysine biosynthesis; Arginine and proline metabolism; Cyanoamino acid metabolism; D-Amino acid metabolism; Glycerophospholipid metabolism; Sphingolipid metabolism; Pyruvate metabolism; Glyoxylate and dicarboxylate metabolism; Propanoate metabolism; Methane metabolism; Porphyrin metabolism; Sulfur metabolism
